(R)-pantothenate biosynthesis in Vibrio inusitatus NBRC 102082

Class: Cofactor biosynthesis. Proteins placed by automatic annotation (unreviewed entries).

Sub-pathway: (R)-pantoate from 3-methyl-2-oxobutanoate
Step 1 of 2: 3-methyl-2-oxobutanoate hydroxymethyltransferase (EC 2.1.2.11). Genes: panB (VIN01S_35250, A0A4Y3I0C0)
  (6R)-5,10-methylene-5,6,7,8-tetrahydrofolate + 3-methyl-2-oxobutanoate + H2O = 2-dehydropantoate + (6S)-5,6,7,8-tetrahydrofolate [RHEA:11824]
Step 2 of 2: 2-dehydropantoate 2-reductase (EC 1.1.1.169). Genes: panE (VIN01S_19330, A0A4Y3HVD1)
  (R)-pantoate + NADP(+) = 2-dehydropantoate + NADPH + H(+) [RHEA:16233]

Sub-pathway: (R)-pantothenate from (R)-pantoate and beta-alanine
Step 1 of 1: pantoate--beta-alanine ligase (AMP-forming) (EC 6.3.2.1). Genes: panC (VIN01S_35240, A0A4Y3I182)
  (R)-pantoate + beta-alanine + ATP = (R)-pantothenate + AMP + diphosphate + H(+) [RHEA:10912]
